CDP-diacylglycerol biosynthesis in Aspergillus welwitschiae

Class: Phospholipid metabolism. Proteins placed by automatic annotation (unreviewed entries).

Sub-pathway: CDP-diacylglycerol from sn-glycerol 3-phosphate
Step 3 of 3: phosphatidate cytidylyltransferase (EC 2.7.7.41). Genes: BDQ94DRAFT_970 (A0A3F3QIT1)
  a 1,2-diacyl-sn-glycero-3-phosphate + CTP + H(+) = a CDP-1,2-diacyl-sn-glycerol + diphosphate [RHEA:16229]

Not placed at a step:
Other members. Genes: BDQ94DRAFT_181916 (A0A3F3PSI9), BDQ94DRAFT_143883 (A0A3F3Q273)
